Spermidine biosynthesis in Vreelandella aquamarina

Class: Amine and polyamine biosynthesis. Proteins placed by automatic annotation (unreviewed entries).

Sub-pathway: spermidine from putrescine
Step 1 of 1: spermidine synthase (EC 2.5.1.16). Genes: speE (HMEPL2_22310, A0A6F8XET1)
  S-adenosyl 3-(methylsulfanyl)propylamine + putrescine = S-methyl-5'-thioadenosine + spermidine + H(+) [RHEA:12721]
